Lipoic acid metabolism - Alternaria dauci
KEGG pathway adac00785
Organism: Alternaria dauci (Eukaryotes > Fungi > Ascomycetes > Dothideomycetes)
The steps and any description are KEGG's general ones. This genome's genes are matched to them by orthology.
Class: Metabolism > Metabolism of cofactors and vitamins

Glycine cleavage system (module M00621, partly present):
1. Glycine + Lipoylprotein <=> [Protein]-S8-aminomethyldihydrolipoyllysine + CO2 (R03425, EC 1.4.4.2). Catalysed by glycine cleavage system P protein (glycine dehydrogenase): ACET3X_000249 (96080571).
2. [Protein]-S8-aminomethyldihydrolipoyllysine + Tetrahydrofolate <=> Dihydrolipoylprotein + 5,10-Methylenetetrahydrofolate + Ammonia (R04125, EC 2.1.2.10). Catalysed by glycine cleavage system T protein (aminomethyltransferase): ACET3X_010017 (96090339).
3. Dihydrolipoylprotein <=> Lipoylprotein. Reaction R03815. No gene is listed for this step.
4. From the substrate of step 2: Glycine + Tetrahydrofolate => Ammonia + 5,10-Methylenetetrahydrofolate. Glycine + Tetrahydrofolate + NAD+ <=> 5,10-Methylenetetrahydrofolate + Ammonia + CO2 + NADH + H+ (R01221, EC 1.4.1.27). Catalysed by glycine cleavage system P protein (glycine dehydrogenase): ACET3X_000249; glycine cleavage system T protein (aminomethyltransferase): ACET3X_010017; glycine cleavage system H protein: ACET3X_004481 (96084803).

Lipoic acid biosynthesis, plants and bacteria, octanoyl-ACP => dihydrolipoyl-E2/H (module M00881, partly present):
1. Octanoyl-[acp] => [Lipoyl-carrier protein E2]-N6-octanoyl-L-lysine. Reaction R12427. No gene is listed for this step.
2. [Lipoyl-carrier protein E2]-N6-octanoyl-L-lysine => Enzyme N6-(dihydrolipoyl)lysine. [Lipoyl-carrier protein E2]-N6-octanoyl-L-lysine + [Fe-S] cluster scaffold protein carrying a [4Fe-4S]2+ cluster + 2 S-Adenosyl-L-methionine + 2 Reduced [2Fe-2S] ferredoxin + 8 H+ <=> Enzyme N6-(dihydrolipoyl)lysine + [Fe-S] cluster scaffold protein + 2 Hydrogen sulfide + 4 Fe2+ + 2 L-Methionine + 2 5'-Deoxyadenosine + 2 Oxidized [2Fe-2S] ferredoxin (R12423, EC 2.8.1.8). Catalysed by lipoyl synthase: ACET3X_005529 (96085851).
3. From the substrate of step 1: Octanoyl-[acp] => [Glycine cleavage system H]-N6-octanoyl-L-lysine. Reaction R12428. No gene is listed for this step.
4. [Glycine cleavage system H]-N6-octanoyl-L-lysine => Dihydrolipoylprotein. [Glycine cleavage system H]-N6-octanoyl-L-lysine + [Fe-S] cluster scaffold protein carrying a [4Fe-4S]2+ cluster + 2 S-Adenosyl-L-methionine + 2 Reduced [2Fe-2S] ferredoxin + 8 H+ <=> Dihydrolipoylprotein + [Fe-S] cluster scaffold protein + 2 Hydrogen sulfide + 4 Fe2+ + 2 L-Methionine + 2 5'-Deoxyadenosine + 2 Oxidized [2Fe-2S] ferredoxin (R12424, EC 2.8.1.8). Catalysed by lipoyl synthase: ACET3X_005529.

Further reactions:
- Pyruvate + Thiamin diphosphate => 2-(alpha-Hydroxyethyl)thiamine diphosphate. Pyruvate + Thiamin diphosphate <=> 2-(alpha-Hydroxyethyl)thiamine diphosphate + CO2 (R00014, EC 1.2.4.1). Catalysed by pyruvate dehydrogenase E1 component subunit alpha: ACET3X_005262 (96085584); pyruvate dehydrogenase E1 component subunit beta: ACET3X_000183 (96080505).
- 2-(alpha-Hydroxyethyl)thiamine diphosphate + Enzyme N6-(lipoyl)lysine <=> [Dihydrolipoyllysine-residue acetyltransferase] S-acetyldihydrolipoyllysine + Thiamin diphosphate (R03270, EC 1.2.4.1). Catalysed by pyruvate dehydrogenase E1 component subunit alpha: ACET3X_005262; pyruvate dehydrogenase E1 component subunit beta: ACET3X_000183.
- [Dihydrolipoyllysine-residue acetyltransferase] S-acetyldihydrolipoyllysine => Acetyl-CoA + Enzyme N6-(dihydrolipoyl)lysine. Acetyl-CoA + Enzyme N6-(dihydrolipoyl)lysine <=> CoA + [Dihydrolipoyllysine-residue acetyltransferase] S-acetyldihydrolipoyllysine (R02569, EC 2.3.1.12). Catalysed by pyruvate dehydrogenase E2 component (dihydrolipoyllysine-residue acetyltransferase): ACET3X_005816 (96086138).
- Links Enzyme N6-(dihydrolipoyl)lysine + 2-Methylpropanoyl-CoA and [Dihydrolipoyllysine-residue (2-methylpropanoyl)transferase] S-(2-methylpropanoyl)dihydrolipoyllysine. 2-Methylpropanoyl-CoA + Enzyme N6-(dihydrolipoyl)lysine <=> CoA + [Dihydrolipoyllysine-residue (2-methylpropanoyl)transferase] S-(2-methylpropanoyl)dihydrolipoyllysine (R02662, EC 2.3.1.168). Catalysed by 2-oxoisovalerate dehydrogenase E2 component (dihydrolipoyl transacylase): ACET3X_009842 (96090164).
- Links Enzyme N6-(dihydrolipoyl)lysine + (S)-2-Methylbutanoyl-CoA and [Dihydrolipoyllysine-residue (2-methylpropanoyl)transferase] S-(2-methylbutanoyl)dihydrolipoyllysine. (S)-2-Methylbutanoyl-CoA + Enzyme N6-(dihydrolipoyl)lysine <=> CoA + [Dihydrolipoyllysine-residue (2-methylpropanoyl)transferase] S-(2-methylbutanoyl)dihydrolipoyllysine (R03174, EC 2.3.1.168). Catalysed by 2-oxoisovalerate dehydrogenase E2 component (dihydrolipoyl transacylase): ACET3X_009842.
- Links Enzyme N6-(dihydrolipoyl)lysine + 3-Methylbutanoyl-CoA and [Dihydrolipoyllysine-residue (2-methylpropanoyl)transferase] S-(3-methylbutanoyl)dihydrolipoyllysine. 3-Methylbutanoyl-CoA + Enzyme N6-(dihydrolipoyl)lysine <=> CoA + [Dihydrolipoyllysine-residue (2-methylpropanoyl)transferase] S-(3-methylbutanoyl)dihydrolipoyllysine (R04097, EC 2.3.1.168). Catalysed by 2-oxoisovalerate dehydrogenase E2 component (dihydrolipoyl transacylase): ACET3X_009842.
- 2-Oxoglutarate + Thiamin diphosphate => 3-Carboxy-1-hydroxypropyl-ThPP. 2-Oxoglutarate + Thiamin diphosphate <=> 3-Carboxy-1-hydroxypropyl-ThPP + CO2 (R00621, EC 1.2.4.2). Catalysed by 2-oxoglutarate dehydrogenase E1 component: ACET3X_001775 (96082097).
- 3-Carboxy-1-hydroxypropyl-ThPP + Enzyme N6-(lipoyl)lysine <=> [Dihydrolipoyllysine-residue succinyltransferase] S-succinyldihydrolipoyllysine + Thiamin diphosphate (R03316, EC 1.2.4.2). Catalysed by 2-oxoglutarate dehydrogenase E1 component: ACET3X_001775.
- Links Thiamin diphosphate + 3-Methyl-2-oxobutanoic acid and 2-Methyl-1-hydroxypropyl-ThPP. 3-Methyl-2-oxobutanoic acid + Thiamin diphosphate <=> 2-Methyl-1-hydroxypropyl-ThPP + CO2 (R07599, EC 1.2.4.4). Catalysed by 2-oxoisovalerate dehydrogenase E1 component subunit alpha: ACET3X_001837 (96082159); 2-oxoisovalerate dehydrogenase E1 component subunit beta: ACET3X_001679 (96082001).
- Links 2-Methyl-1-hydroxypropyl-ThPP + Enzyme N6-(lipoyl)lysine and Thiamin diphosphate + [Dihydrolipoyllysine-residue (2-methylpropanoyl)transferase] S-(2-methylpropanoyl)dihydrolipoyllysine. 2-Methyl-1-hydroxypropyl-ThPP + Enzyme N6-(lipoyl)lysine <=> [Dihydrolipoyllysine-residue (2-methylpropanoyl)transferase] S-(2-methylpropanoyl)dihydrolipoyllysine + Thiamin diphosphate (R07600, EC 1.2.4.4). Catalysed by 2-oxoisovalerate dehydrogenase E1 component subunit alpha: ACET3X_001837; 2-oxoisovalerate dehydrogenase E1 component subunit beta: ACET3X_001679.
- Links Thiamin diphosphate + 4-Methyl-2-oxopentanoate and 3-Methyl-1-hydroxybutyl-ThPP. 4-Methyl-2-oxopentanoate + Thiamin diphosphate <=> 3-Methyl-1-hydroxybutyl-ThPP + CO2 (R07601, EC 1.2.4.4). Catalysed by 2-oxoisovalerate dehydrogenase E1 component subunit alpha: ACET3X_001837; 2-oxoisovalerate dehydrogenase E1 component subunit beta: ACET3X_001679.
- Links 3-Methyl-1-hydroxybutyl-ThPP + Enzyme N6-(lipoyl)lysine and Thiamin diphosphate + [Dihydrolipoyllysine-residue (2-methylpropanoyl)transferase] S-(3-methylbutanoyl)dihydrolipoyllysine. 3-Methyl-1-hydroxybutyl-ThPP + Enzyme N6-(lipoyl)lysine <=> [Dihydrolipoyllysine-residue (2-methylpropanoyl)transferase] S-(3-methylbutanoyl)dihydrolipoyllysine + Thiamin diphosphate (R07602, EC 1.2.4.4). Catalysed by 2-oxoisovalerate dehydrogenase E1 component subunit alpha: ACET3X_001837; 2-oxoisovalerate dehydrogenase E1 component subunit beta: ACET3X_001679.
- Links Thiamin diphosphate + (S)-3-Methyl-2-oxopentanoic acid and 2-Methyl-1-hydroxybutyl-ThPP. (S)-3-Methyl-2-oxopentanoic acid + Thiamin diphosphate <=> 2-Methyl-1-hydroxybutyl-ThPP + CO2 (R07603, EC 1.2.4.4). Catalysed by 2-oxoisovalerate dehydrogenase E1 component subunit alpha: ACET3X_001837; 2-oxoisovalerate dehydrogenase E1 component subunit beta: ACET3X_001679.
- Links 2-Methyl-1-hydroxybutyl-ThPP + Enzyme N6-(lipoyl)lysine and Thiamin diphosphate + [Dihydrolipoyllysine-residue (2-methylpropanoyl)transferase] S-(2-methylbutanoyl)dihydrolipoyllysine. 2-Methyl-1-hydroxybutyl-ThPP + Enzyme N6-(lipoyl)lysine <=> [Dihydrolipoyllysine-residue (2-methylpropanoyl)transferase] S-(2-methylbutanoyl)dihydrolipoyllysine + Thiamin diphosphate (R07604, EC 1.2.4.4). Catalysed by 2-oxoisovalerate dehydrogenase E1 component subunit alpha: ACET3X_001837; 2-oxoisovalerate dehydrogenase E1 component subunit beta: ACET3X_001679.
- [Dihydrolipoyllysine-residue succinyltransferase] S-glutaryldihydrolipoyllysine => Enzyme N6-(dihydrolipoyl)lysine + Glutaryl-CoA. Glutaryl-CoA + Enzyme N6-(dihydrolipoyl)lysine <=> CoA + [Dihydrolipoyllysine-residue succinyltransferase] S-glutaryldihydrolipoyllysine (R02571, EC 2.3.1.61). Catalysed by 2-oxoglutarate dehydrogenase E2 component (dihydrolipoamide succinyltransferase): ACET3X_000516 (96080838).
- [Dihydrolipoyllysine-residue succinyltransferase] S-succinyldihydrolipoyllysine => Succinyl-CoA + Enzyme N6-(dihydrolipoyl)lysine. Succinyl-CoA + Enzyme N6-(dihydrolipoyl)lysine <=> CoA + [Dihydrolipoyllysine-residue succinyltransferase] S-succinyldihydrolipoyllysine (R02570, EC 2.3.1.61). Catalysed by 2-oxoglutarate dehydrogenase E2 component (dihydrolipoamide succinyltransferase): ACET3X_000516.
- (R)-Lipoate => Lipoyl-AMP. ATP + (R)-Lipoate <=> Diphosphate + Lipoyl-AMP (R07770, EC 6.3.1.20). Catalysed by lipoate---protein ligase: ACET3X_003772 (96084094).
- Octanoic acid => [Lipoyl-carrier protein E2]-N6-octanoyl-L-lysine. ATP + Octanoic acid + Lipoyl-carrier protein E2 <=> [Lipoyl-carrier protein E2]-N6-octanoyl-L-lysine + AMP + Diphosphate (R12429, EC 6.3.1.20). Catalysed by lipoate---protein ligase: ACET3X_003772.
- (R)-Lipoate => Lipoylprotein. ATP + (R)-Lipoate + Glycine cleavage system H <=> Lipoylprotein + AMP + Diphosphate (R12433, EC 6.3.1.20). Catalysed by lipoate---protein ligase: ACET3X_003772.
- Dihydrolipoate => Dihydrolipoyl-AMP. ATP + Dihydrolipoate <=> Dihydrolipoyl-AMP + Diphosphate (R12434). Catalysed by lipoate---protein ligase: ACET3X_003772.
- (R)-Lipoate => Enzyme N6-(lipoyl)lysine. ATP + (R)-Lipoate + Lipoyl-carrier protein E2 <=> Enzyme N6-(lipoyl)lysine + AMP + Diphosphate (R12449, EC 6.3.1.20). Catalysed by lipoate---protein ligase: ACET3X_003772.
